# Streptococcus agalactiae SG-M25

Carbohydrate-active enzymes of this genome, by CAZy family (locus or protein name [GenBank protein]).
Taxonomy ID: 1311
Lineage: cellular organisms; Bacteria; Bacillati; Bacillota; Bacilli; Lactobacillales; Streptococcaceae; Streptococcus
Glycoside Hydrolases (GH) in 22 proteins; GlycosylTransferases (GT) in 38 proteins; Polysaccharide Lyases (PL) in 2 proteins; Carbohydrate Esterases (CE) in 3 proteins; Carbohydrate-Binding Modules (CBM) in 9 proteins

GH1
  BB164_05275 [ASA89950.1]
GH2
  BB164_04815 [ASA89861.1]
GH3
  BB164_04850 [ASA89868.1]
GH13
  BB164_04865 [ASA89871.1]
  BB164_01460 (TreC) [ASA89286.1]
  BB164_10240 [ASA90881.1]
GH23
  BB164_06455 [ASA90176.1]
GH25
  BB164_05100 [ASA89916.1]
  BB164_02790 [ASA89516.1]
GH32
  BB164_09305 [ASA90703.1]
GH33
  BB164_10280 [ASA90889.1]
GH73
  BB164_10175 [ASA90869.1]
  BB164_04465 (fragment) [ASA89801.1]
  BB164_00650 [ASA89141.1]
GH73+CBM50
  BB164_04470 (fragment) [ASA89802.1]
GH77
  BB164_08055 (MalQ) [ASA90466.1]
GH88
  BB164_10120 [ASA90859.1]
GHnc
  BB164_11330 [ASA91086.1]
  BB164_02760 [ASA91145.1]
GT1
  BB164_04675 [ASA89836.1]
  BB164_06950 (fragment) [ASA90265.1]
  BB164_06945 [ASA90264.1]
GT2
  BB164_07935 [ASA90445.1]
  BB164_07965 [ASA90451.1]
  BB164_07930 (fragment) [ASA91186.1]
  BB164_08255 [ASA90504.1]
  BB164_08140 [ASA90481.1]
  BB164_06935 [ASA90262.1]
  BB164_06930 [ASA90261.1]
  BB164_07970 [ASA90452.1]
  BB164_07915 [ASA90442.1]
  BB164_08605 [ASA90569.1]
  BB164_03065 [ASA89559.1]
GT4
  BB164_07910 [ASA90441.1]
  BB164_04870 [ASA89872.1]
  BB164_07975 [ASA90453.1]
  BB164_04875 [ASA89873.1]
  BB164_08100 (GtfA) [ASA90474.1]
GT5
  BB164_05600 [ASA90014.1]
GT8
  BB164_08155 [ASA90484.1]
  BB164_08150 (fragment) [ASA90483.1]
  BB164_05380 [ASA89971.1]
  BB164_08095 (GtfB) [ASA90473.1]
  BB164_10890 [ASA91002.1]
  BB164_08145 (fragment) [ASA90482.1]
  BB164_10895 [ASA91003.1]
  BB164_08160 [ASA90485.1]
GT28
  BB164_03375 [ASA89612.1]
GT35
  BB164_08050 [ASA90465.1]
GT51
  BB164_10920 [ASA91008.1]
  BB164_02055 [ASA89383.1]
  BB164_01015 [ASA89201.1]
GT100
  BB164_06925 [ASA90260.1]
GT101
  BB164_08135 [ASA90480.1]
GT113
  BB164_08165 [ASA90486.1]
GT119
  BB164_05125 [ASA89921.1]
  BB164_03790 [ASA89684.1]
PL12
  BB164_10100 [ASA90855.1]
CE4
  BB164_05440 [ASA89982.1]
CE7
  BB164_00285 [ASA89089.1]
CE9
  BB164_01895 (NagA) [ASA89351.1]
CBM41+CBM41+CBM48+GH13
  BB164_07225 [ASA90319.1]
CBM41+CBM48+GH13
  BB164_05580 (PulA) [ASA90010.1]
CBM48+GH13
  BB164_05585 [ASA90011.1]
CBM50
  BB164_00240 [ASA89080.1]
  BB164_11335 [ASA91087.1]
CBM70+PL8
  BB164_07095 (fragment) [ASA90294.1]